Gut microbiome atlas model msp_0743: Aminobenzoate degradation
Organism: unclassified Bacteroidales (metagenomic species pangenome msp_0743)
3 reactions.
The model file names no subsystems; reactions are grouped by the subsystem or pathway that their identifiers have in BiGG, VMH, KEGG or MetaCyc, so a group may be only a fragment of its pathway.

- H+ + 4-Hydroxybenzoate -> CO2 + Phenol in the cytosol. 4-Hydroxybenzoate carboxy-lyase (EC 4.1.1.61), no gene assigned.
- NADPH + O2 + H+ + Phenol -> H2O + NADP + Catechol in the cytosol. phenol,NADPH:oxogen oxidoreductase (2-hydroxylating) (EC 1.14.13.7), no gene assigned.
- Acetyl-CoA + 3-Hydroxy-5-oxohexanoate <-> Acetate + 3-Hydroxy-5-oxohexanoyl-CoA in the cytosol. 3-hydroxy-5-oxohexanoyl-CoA:acetate CoA-transferase (EC 2.8.3.8), no gene assigned.